Pyridoxine 5'-phosphate biosynthesis in Pseudoalteromonas amylolytica

Class: Cofactor biosynthesis. Proteins placed by automatic annotation (unreviewed entries).

Sub-pathway: pyridoxine 5'-phosphate from D-erythrose 4-phosphate
Step 1 of 5: erythrose-4-phosphate dehydrogenase (EC 1.2.1.72). Genes: epd (BET10_13810, A0A1S1MV35)
  D-erythrose 4-phosphate + NAD(+) + H2O = 4-phospho-D-erythronate + NADH + 2 H(+) [RHEA:12056]
Step 2 of 5: 4-phosphoerythronate dehydrogenase (EC 1.1.1.290). Genes: pdxB (BET10_18285, A0A1S1MRR8)
  4-phospho-D-erythronate + NAD(+) = (R)-3-hydroxy-2-oxo-4-phosphooxybutanoate + NADH + H(+) [RHEA:18829]
Step 3 of 5: phosphoserine transaminase (EC 2.6.1.52). Genes: serC (BET10_11840, A0A1S1MS06)
  O-phospho-L-serine + 2-oxoglutarate = 3-phosphooxypyruvate + L-glutamate [RHEA:14329]
  4-(phosphooxy)-L-threonine + 2-oxoglutarate = (R)-3-hydroxy-2-oxo-4-phosphooxybutanoate + L-glutamate [RHEA:16573]
Step 4 of 5: 4-hydroxythreonine-4-phosphate dehydrogenase (EC 1.1.1.262). Genes: pdxA (BET10_07600, A0A1S1MYL5)
  4-(phosphooxy)-L-threonine + NAD(+) = 3-amino-2-oxopropyl phosphate + CO2 + NADH [RHEA:32275]
Step 5 of 5: pyridoxine 5'-phosphate synthase (EC 2.6.99.2). Genes: pdxJ (BET10_18790, A0A1S1MRJ6)
  3-amino-2-oxopropyl phosphate + 1-deoxy-D-xylulose 5-phosphate = pyridoxine 5'-phosphate + phosphate + 2 H2O + H(+) [RHEA:15265]
